A KEGG organism pathway
Organism: Acaryochloris sp. 'Moss Beach' (Prokaryotes > Bacteria > Cyanobacteriota > Acaryochloris)
Projected from a reference pathway through KEGG orthologs, so not all of it need apply to this organism.

[Genes]
* secY (HRE53_18930): preprotein translocase subunit SecY [K03076]
* secE (HRE53_11375): preprotein translocase subunit SecE [K03073]
* secG (HRE53_06120): preprotein translocase subunit SecG [K03075]
* HRE53_00345: preprotein translocase subunit SecD [K03072]
* secD (HRE53_01370): protein translocase subunit SecD [K03072]
* secF (HRE53_01375): protein translocase subunit SecF [K03074]
* yidC (HRE53_12410): membrane protein insertase YidC [K03217]
* ftsY (HRE53_15705): signal recognition particle-docking protein FtsY [K03110]
* HRE53_23730: ArsA family ATPase [K01551; EC 7.3.2.7, 7.3.-.-]
* HRE53_17490: twin-arginine translocase TatA/TatE family subunit [K03116]
* HRE53_01955: TatA/E family twin arginine-targeting protein translocase [K03116]
* tatC (HRE53_17595): twin-arginine translocase subunit TatC [K03118]
* lepB (HRE53_10675): signal peptidase I [K03100; EC 3.4.21.89]
* lepB (HRE53_21265): signal peptidase I [K03100; EC 3.4.21.89]
* lepB (HRE53_12620): signal peptidase I [K03100; EC 3.4.21.89]
* lepB (HRE53_12625): signal peptidase I [K03100; EC 3.4.21.89]
* HRE53_14935: lipoprotein signal peptidase [K03101; EC 3.4.23.36]

This pathway is Protein export - Acaryochloris sp. 'Moss Beach'.
KEGG pathway acam03060
Class: Genetic Information Processing > Folding, sorting and degradation
